Organism: Zoysia japonica ssp. nagirizaki
Source: MapMan bin assignment (PLAZA 5.0)

Genes assigned to this bin (2):
- Zjn_sc00057.1.g00590.1.sm.mkhc
- Zjn_sc00163.1.g00100.1.sm.mkhc

MapMan bin: RNA processing > RNA modification > adenosine deamination > TAD2-TAD3 tRNA adenosine deaminase complex > component TAD3
Identifier: 16.5.1.2.2
Parent bin: RNA processing > RNA modification > adenosine deamination > TAD2-TAD3 tRNA adenosine deaminase complex
